Organism: Zea mays
Source: MapMan bin assignment (MapMan store resource 537)

Genes assigned to this bin (2):
- LOC100282841 (bifunctional polymyxin resistance arnA protein)
- LOC542159 (bifunctional polymyxin resistance arnA protein)

MapMan bin: Carbohydrate metabolism > nucleotide sugar biosynthesis > UDP-D-xylose biosynthesis > UDP-D-apiose / UPD-D-xylose synthetase
Identifier: 3.13.5.2
Parent bin: Carbohydrate metabolism > nucleotide sugar biosynthesis > UDP-D-xylose biosynthesis
